# Hippo signaling pathway - multiple species - Cephus cinctus (wheat stem sawfly)
KEGG pathway ccin04392
Organism: Cephus cinctus (wheat stem sawfly) (Eukaryotes > Animals > Insects > Hymenoptera)
Projected from a reference pathway through KEGG orthologs, so not all of it need apply to this organism.
Class: Environmental Information Processing > Signal transduction

## Interactions and regulation (reference wiring, genes placed by orthology)
* ds indirectly activates the complex of kibra + Mer.
* ft indirectly activates the complex of kibra + Mer.
* 107264921 [CSNK1E] indirectly activates the complex of kibra + Mer.
* kibra indirectly activates the complex of 107265811 [SAV1] + hpo.
* Rassf inhibits hpo.
* hpo activates wts and mats by phosphorylation.
* wts inhibits yki by phosphorylation.
* jub inhibits 107265811 [SAV1] and wts.
* yki binds scalloped.
* ds indirectly activates the complex of kibra + Mer + 107273649 [EX].
* ft indirectly activates the complex of kibra + Mer + 107273649 [EX].
* 107264921 [CSNK1E] indirectly activates the complex of kibra + Mer + 107273649 [EX].
* kibra indirectly activates the complex of 107265811 [SAV1] + hpo.
* wts inhibits yki.
* Pak3 indirectly activates scalloped.

## Genes
* ds (107274197): protein dachsous isoform X1 [K16507]
* ft (107263562): cadherin-related tumor suppressor [K16669]
* 107264921: casein kinase I isoform X1 [K08960; EC 2.7.11.1]
* Mer (107271713): merlin isoform X1 [K16684]
* kibra (107266781): protein kibra [K16685]
* hpo (107267702): serine/threonine-protein kinase 3 isoform X1 [K04412]
* 107265811: scaffold protein salvador isoform X1 [K16686]
* wts (107265350): serine/threonine-protein kinase Warts [K08791; EC 2.7.11.1]
* mats (107265330): MOB kinase activator 1B [K06685]
* jub (107275128): LIM domain-containing protein jub isoform X1 [K16682]
* yki (107267704): transcriptional coactivator YAP1 [K16687]
* scalloped (107274470): transcriptional enhancer factor TEF-1 isoform X1 [K09448]
* 107273649: protein expanded isoform X1 [K16683]
* Rassf (107265276): uncharacterized protein LOC107265276 isoform X1 [K09851]
* Pak3 (107270252): serine/threonine-protein kinase PAK 2 [K04409; EC 2.7.11.1]
